# Fluorobenzoate degradation - Gordonia terrae
KEGG pathway gta00364
Organism: Gordonia terrae (Prokaryotes > Bacteria > Actinomycetota > Gordonia)
Genes are placed on KEGG's reference pathway by orthology. The organism may not use every step.
Class: Metabolism > Xenobiotics biodegradation and metabolism

Reactions:
  2-Fluorobenzoate => 2-Fluorocyclohexadiene-cis,cis-1,2-diol-1-carboxylate. 2-Fluorobenzoate + NADH + H+ + Oxygen <=> 2-Fluorocyclohexadiene-cis,cis-1,2-diol-1-carboxylate + NAD+ (R08100, EC 1.14.12.10). Catalysed by benzoate/toluate 1,2-dioxygenase subunit alpha: BCM27_21590; benzoate/toluate 1,2-dioxygenase subunit beta: BCM27_21595; benzoate/toluate 1,2-dioxygenase reductase component: BCM27_21600.
  2-Fluorobenzoate => 6-Fluorocyclohexadiene-cis,cis-1,2-diol-1-carboxylate. 2-Fluorobenzoate + NADH + H+ + Oxygen <=> 6-Fluorocyclohexadiene-cis,cis-1,2-diol-1-carboxylate + NAD+ (R08101, EC 1.14.12.10). Catalysed by benzoate/toluate 1,2-dioxygenase subunit alpha: BCM27_21590; benzoate/toluate 1,2-dioxygenase subunit beta: BCM27_21595; benzoate/toluate 1,2-dioxygenase reductase component: BCM27_21600.
  3-Fluorocatechol => 2-Fluoro-cis,cis-muconate. 3-Fluorocatechol + Oxygen <=> 2-Fluoro-cis,cis-muconate (R08114, EC 1.13.11.1). Catalysed by catechol 1,2-dioxygenase: BCM27_21575.
  5-Fluoromuconolactone => 2-Maleylacetate. 5-Fluoromuconolactone + H2O <=> 2-Maleylacetate + Hydrofluoric acid (R08120, EC 3.1.1.45). Catalysed by carboxymethylenebutenolidase: BCM27_23560.
  4-Fluorocatechol => 3-Fluoro-cis,cis-muconate. 4-Fluorocatechol + Oxygen <=> 3-Fluoro-cis,cis-muconate (R08115, EC 1.13.11.1). Catalysed by catechol 1,2-dioxygenase: BCM27_21575.
  4-Fluoromuconolactone => 2-Maleylacetate. 4-Fluoromuconolactone + H2O <=> 2-Maleylacetate + Hydrofluoric acid (R08121, EC 3.1.1.45). Catalysed by carboxymethylenebutenolidase: BCM27_23560.
  3-Fluorobenzoate => 3-Fluorocyclohexadiene-cis,cis-1,2-diol-1-carboxylate. 3-Fluorobenzoate + NADH + Oxygen + H+ <=> 3-Fluorocyclohexadiene-cis,cis-1,2-diol-1-carboxylate + NAD+ (R08108, EC 1.14.12.10). Catalysed by benzoate/toluate 1,2-dioxygenase subunit alpha: BCM27_21590; benzoate/toluate 1,2-dioxygenase subunit beta: BCM27_21595; benzoate/toluate 1,2-dioxygenase reductase component: BCM27_21600.
  3-Fluorobenzoate => 5-Fluorocyclohexadiene-cis,cis-1,2-diol-1-carboxylate. 3-Fluorobenzoate + NADH + H+ + Oxygen <=> 5-Fluorocyclohexadiene-cis,cis-1,2-diol-1-carboxylate + NAD+ (R08109, EC 1.14.12.10). Catalysed by benzoate/toluate 1,2-dioxygenase subunit alpha: BCM27_21590; benzoate/toluate 1,2-dioxygenase subunit beta: BCM27_21595; benzoate/toluate 1,2-dioxygenase reductase component: BCM27_21600.
  4-Fluorobenzoate => 4-Fluorocyclohexadiene-cis,cis-1,2-diol-1-carboxylate. 4-Fluorobenzoate + NADH + H+ + Oxygen <=> 4-Fluorocyclohexadiene-cis,cis-1,2-diol-1-carboxylate + NAD+ (R08110, EC 1.14.12.10). Catalysed by benzoate/toluate 1,2-dioxygenase subunit alpha: BCM27_21590; benzoate/toluate 1,2-dioxygenase subunit beta: BCM27_21595; benzoate/toluate 1,2-dioxygenase reductase component: BCM27_21600.
